GMP biosynthesis via salvage pathway in Limimaricola soesokkakensis

Class: Purine metabolism. Proteins placed by automatic annotation (unreviewed entries).

Sub-pathway: GMP from guanine
Step 1 of 1: hypoxanthine phosphoribosyltransferase (EC 2.4.2.8); xanthine phosphoribosyltransferase (EC 2.4.2.22). Genes: gpt (CLV79_102345, A0A1X6YYK8)
  GMP + diphosphate = guanine + 5-phospho-alpha-D-ribose 1-diphosphate [RHEA:25424]
  IMP + diphosphate = hypoxanthine + 5-phospho-alpha-D-ribose 1-diphosphate [RHEA:17973]
  XMP + diphosphate = xanthine + 5-phospho-alpha-D-ribose 1-diphosphate [RHEA:10800]
